# LOC_Os09g28440 targets

Organism: Oryza sativa Japonica Group
Source: PlantRegMap
Method: promoter motif matches that lie in conserved elements or pass the FunTFBS conservation filter

Targets with a functional binding site (FunTFBS) (536):
LOC_Os12g01150, LOC_Os10g28820, LOC_Os07g27110, LOC_Os01g46380, LOC_Os06g10450, LOC_Os01g63710, LOC_Os08g21554, LOC_Os01g73110, LOC_Os05g23430, LOC_Os05g31300, LOC_Os06g02160, LOC_Os05g05810, LOC_Os02g24134, LOC_Os06g12190, LOC_Os11g44530, LOC_Os03g06990, LOC_Os01g35840, LOC_Os07g26770, LOC_Os07g43440, LOC_Os01g62210, LOC_Os02g32460, LOC_Os10g34010, LOC_Os07g46440, LOC_Os06g13090, LOC_Os06g01470,
LOC_Os01g58230, LOC_Os02g16600, LOC_Os03g63250, LOC_Os05g02110, LOC_Os01g21920, LOC_Os01g32920, LOC_Os04g12480, LOC_Os05g49660, LOC_Os05g23440, LOC_Os01g72530, LOC_Os06g45070, LOC_Os03g19960, LOC_Os02g26440, LOC_Os06g50630, LOC_Os11g04060, LOC_Os03g03710, LOC_Os01g74180, LOC_Os01g67134, LOC_Os06g04830, LOC_Os02g21770, LOC_Os09g33920, LOC_Os04g42200, LOC_Os01g18730, LOC_Os10g35680, LOC_Os01g09570,
LOC_Os01g16310, LOC_Os02g35950, LOC_Os05g48422, LOC_Os04g48240, LOC_Os10g36490, LOC_Os01g15510, LOC_Os07g40920, LOC_Os02g10300, LOC_Os12g01010, LOC_Os01g04110, LOC_Os05g47640, LOC_Os02g03250, LOC_Os08g05820, LOC_Os03g63690, LOC_Os02g57030, LOC_Os03g30290, LOC_Os06g37880, LOC_Os08g40000, LOC_Os10g40200, LOC_Os02g07740, LOC_Os06g22540, LOC_Os12g14030, LOC_Os05g31370, LOC_Os04g51360, LOC_Os01g74170,
LOC_Os01g60000, LOC_Os12g10450, LOC_Os07g04310, LOC_Os08g02400, LOC_Os07g43500, LOC_Os02g15570, LOC_Os05g19250, LOC_Os04g08828, LOC_Os10g37680, LOC_Os06g45060, LOC_Os05g36380, LOC_Os05g03800, LOC_Os08g29650, LOC_Os09g03580, LOC_Os03g26030, LOC_Os07g42400, LOC_Os10g36480, LOC_Os01g12950, LOC_Os03g24880, LOC_Os05g23700, LOC_Os12g32080, LOC_Os06g50780, LOC_Os03g08630, LOC_Os08g13060, LOC_Os02g12220,
LOC_Os09g26170, LOC_Os12g26680, LOC_Os11g12590, LOC_Os07g45194, LOC_Os01g51560, LOC_Os02g51580, LOC_Os03g63550, LOC_Os01g68390, LOC_Os03g48830, LOC_Os02g09880, LOC_Os01g68810, LOC_Os01g70320, LOC_Os10g32920, LOC_Os03g20350, LOC_Os07g29200, LOC_Os03g15560, LOC_Os10g29650, LOC_Os11g09970, LOC_Os03g59480, LOC_Os02g05810, LOC_Os01g13100, LOC_Os05g44260, LOC_Os09g30410, LOC_Os01g38970, LOC_Os03g25450,
LOC_Os12g30540, LOC_Os04g52340, LOC_Os03g48840, LOC_Os03g54070, LOC_Os05g47890, LOC_Os02g23827, LOC_Os02g07260, LOC_Os08g01650, LOC_Os06g48040, LOC_Os12g39520, LOC_Os05g08460, LOC_Os05g24150, LOC_Os10g27400, LOC_Os06g08300, LOC_Os04g42870, LOC_Os06g07580, LOC_Os02g42120, LOC_Os08g32350, LOC_Os01g14890, LOC_Os07g04580, LOC_Os01g19210, LOC_Os03g30620, LOC_Os12g37400, LOC_Os06g08890, LOC_Os03g02280,
LOC_Os08g43360, LOC_Os05g27550, LOC_Os09g34250, LOC_Os06g50770, LOC_Os12g43590, LOC_Os10g33874, LOC_Os04g48630, LOC_Os04g39210, LOC_Os06g10460, LOC_Os02g48160, LOC_Os07g03980, LOC_Os06g06420, LOC_Os05g40650, LOC_Os03g19490, LOC_Os07g03160, LOC_Os06g11430, LOC_Os02g05130, LOC_Os01g04900, LOC_Os12g11990, LOC_Os03g50410, LOC_Os02g34960, LOC_Os04g59060, LOC_Os03g52780, LOC_Os12g18130, LOC_Os01g07340,
LOC_Os03g42020, LOC_Os03g04169, LOC_Os08g09400, LOC_Os04g10460, LOC_Os11g36740, LOC_Os01g44310, LOC_Os11g15610, LOC_Os10g39510, LOC_Os06g42620, LOC_Os01g04860, LOC_Os01g56140, LOC_Os02g57170, LOC_Os08g17320, LOC_Os06g06410, LOC_Os09g39700, LOC_Os01g54540, LOC_Os12g12190, LOC_Os11g05590, LOC_Os12g38520, LOC_Os03g07600, LOC_Os03g24890, LOC_Os01g68400, LOC_Os03g62250, LOC_Os02g26840, LOC_Os01g57370,
LOC_Os09g39594, LOC_Os05g04570, LOC_Os12g21500, LOC_Os03g10590, LOC_Os06g21330, LOC_Os01g40830, LOC_Os06g04540, LOC_Os03g38520, LOC_Os05g47970, LOC_Os06g05910, LOC_Os09g27850, LOC_Os01g12180, LOC_Os03g15900, LOC_Os07g09120, LOC_Os03g63554, LOC_Os03g50430, LOC_Os11g41130, LOC_Os07g38740, LOC_Os04g34900, LOC_Os05g27200, LOC_Os07g04200, LOC_Os03g21940, LOC_Os04g11660, LOC_Os10g42439, LOC_Os03g57070,
LOC_Os07g38290, LOC_Os05g06320, LOC_Os02g19280, LOC_Os03g39380, LOC_Os02g14250, LOC_Os10g41810, LOC_Os06g34640, LOC_Os11g46180, LOC_Os05g40060, LOC_Os01g60660, LOC_Os05g48320, LOC_Os01g16230, LOC_Os08g33880, LOC_Os02g15610, LOC_Os01g46090, LOC_Os09g26430, LOC_Os01g72210, LOC_Os01g55094, LOC_Os04g42880, LOC_Os05g33020, LOC_Os03g63490, LOC_Os02g39350, LOC_Os07g02040, LOC_Os07g48920, LOC_Os06g44000,
LOC_Os01g49110, LOC_Os02g09510, LOC_Os08g40180, LOC_Os04g17220, LOC_Os01g09720, LOC_Os07g01190, LOC_Os10g38000, LOC_Os03g39760, LOC_Os07g33070, LOC_Os01g45190, LOC_Os10g37690, LOC_Os01g16910, LOC_Os05g37940, LOC_Os01g35990, LOC_Os03g40870, LOC_Os01g05370, LOC_Os03g63700, LOC_Os12g39650, LOC_Os05g44550, LOC_Os07g33060, LOC_Os05g38190, LOC_Os04g38885, LOC_Os02g25490, LOC_Os04g55700, LOC_Os07g49260,
LOC_Os07g38900, LOC_Os01g49290, LOC_Os03g63260, LOC_Os02g43220, LOC_Os02g10930, LOC_Os10g42800, LOC_Os03g22460, LOC_Os01g73070, LOC_Os01g41790, LOC_Os01g29820, LOC_Os11g36660, LOC_Os03g29470, LOC_Os02g57590, LOC_Os09g37570, LOC_Os05g46300, LOC_Os09g33870, LOC_Os07g08490, LOC_Os09g20570, LOC_Os11g37980, LOC_Os06g48660, LOC_Os07g09740, LOC_Os03g38790, LOC_Os04g59600, LOC_Os01g32980, LOC_Os04g23689,
LOC_Os04g41510, LOC_Os10g29690, LOC_Os04g03220, LOC_Os01g14170, LOC_Os01g73450, LOC_Os08g16470, LOC_Os01g74600, LOC_Os09g23370, LOC_Os07g45300, LOC_Os06g49150, LOC_Os09g35970, LOC_Os08g19850, LOC_Os08g03620, LOC_Os06g13170, LOC_Os04g27330, LOC_Os06g25240, LOC_Os02g40720, LOC_Os02g49360, LOC_Os12g06380, LOC_Os11g02660, LOC_Os08g01660, LOC_Os12g14126, LOC_Os10g34810, LOC_Os04g37690, LOC_Os01g13680,
LOC_Os01g69900, LOC_Os08g13090, LOC_Os04g35580, LOC_Os01g36390, LOC_Os07g39900, LOC_Os08g13070, LOC_Os05g35870, LOC_Os03g58920, LOC_Os10g20060, LOC_Os07g39260, LOC_Os06g13050, LOC_Os04g08340, LOC_Os06g04980, LOC_Os09g27240, LOC_Os10g34820, LOC_Os02g58220, LOC_Os05g41100, LOC_Os01g68210, LOC_Os02g36320, LOC_Os07g46620, LOC_Os02g01190, LOC_Os08g34690, LOC_Os04g51630, LOC_Os01g18160, LOC_Os05g23850,
LOC_Os07g03230, LOC_Os12g05370, LOC_Os06g01830, LOC_Os02g39170, LOC_Os10g41190, LOC_Os06g09290, LOC_Os03g07070, LOC_Os11g09418, LOC_Os12g43100, LOC_Os05g20810, LOC_Os02g34950, LOC_Os10g28380, LOC_Os09g39590, LOC_Os06g50890, LOC_Os07g13590, LOC_Os06g05410, LOC_Os07g03760, LOC_Os12g14120, LOC_Os04g40850, LOC_Os10g37980, LOC_Os03g39370, LOC_Os07g35130, LOC_Os06g46830, LOC_Os07g38010, LOC_Os07g26740,
LOC_Os06g01460, LOC_Os03g02600, LOC_Os06g30850, LOC_Os12g22470, LOC_Os03g32090, LOC_Os11g25650, LOC_Os03g46600, LOC_Os06g50000, LOC_Os12g13980, LOC_Os01g36610, LOC_Os01g04910, LOC_Os04g53550, LOC_Os01g65140, LOC_Os02g10060, LOC_Os01g43860, LOC_Os07g45250, LOC_Os12g35580, LOC_Os03g19400, LOC_Os06g43730, LOC_Os06g12530, LOC_Os11g32390, LOC_Os02g27760, LOC_Os03g22450, LOC_Os01g25660, LOC_Os02g08310,
LOC_Os04g35650, LOC_Os10g29210, LOC_Os05g40740, LOC_Os01g64900, LOC_Os08g11050, LOC_Os06g19700, LOC_Os08g02080, LOC_Os03g18630, LOC_Os08g05660, LOC_Os03g52794, LOC_Os11g35620, LOC_Os12g37110, LOC_Os05g50810, LOC_Os01g17065, LOC_Os08g37940, LOC_Os01g33480, LOC_Os01g06290, LOC_Os01g17000, LOC_Os05g02610, LOC_Os08g17130, LOC_Os07g47530, LOC_Os02g14730, LOC_Os11g14610, LOC_Os01g02890, LOC_Os01g25600,
LOC_Os12g35030, LOC_Os12g18140, LOC_Os10g31900, LOC_Os03g02310, LOC_Os06g07969, LOC_Os05g05520, LOC_Os12g25760, LOC_Os02g16080, LOC_Os01g25610, LOC_Os07g41380, LOC_Os05g08640, LOC_Os05g48540, LOC_Os10g13380, LOC_Os08g41810, LOC_Os03g59760, LOC_Os02g27769, LOC_Os03g02590, LOC_Os08g02840, LOC_Os12g13150, LOC_Os07g27780, LOC_Os09g11240, LOC_Os03g44159, LOC_Os11g05980, LOC_Os06g30230, LOC_Os12g34500,
LOC_Os11g06070, LOC_Os03g40180, LOC_Os01g48290, LOC_Os09g36982, LOC_Os01g51770, LOC_Os02g27740, LOC_Os05g47510, LOC_Os02g49080, LOC_Os03g38930, LOC_Os03g01790, LOC_Os02g04560, LOC_Os04g48140, LOC_Os11g22690, LOC_Os10g37990, LOC_Os03g19480, LOC_Os07g07094, LOC_Os12g34854, LOC_Os01g72205, LOC_Os10g08570, LOC_Os06g17930, LOC_Os06g42824, LOC_Os01g67170, LOC_Os12g32820, LOC_Os03g05900, LOC_Os07g23110,
LOC_Os04g31010, LOC_Os12g38730, LOC_Os01g51060, LOC_Os06g09950, LOC_Os02g58520, LOC_Os10g39900, LOC_Os05g48220, LOC_Os03g17560, LOC_Os11g06320, LOC_Os08g41590, LOC_Os03g26080, LOC_Os11g19850, LOC_Os07g33954, LOC_Os06g41980, LOC_Os06g17690, LOC_Os04g35250, LOC_Os01g14070, LOC_Os02g57340, LOC_Os05g48290, LOC_Os02g03600, LOC_Os12g31490, LOC_Os11g36200, LOC_Os11g45420, LOC_Os05g41800, LOC_Os07g10660,
LOC_Os03g25480, LOC_Os02g04730, LOC_Os05g41110, LOC_Os06g11520, LOC_Os10g27174, LOC_Os07g23460, LOC_Os02g22070, LOC_Os09g36735, LOC_Os09g07300, LOC_Os03g29360, LOC_Os12g07980, LOC_Os07g03190, LOC_Os12g41930, LOC_Os06g50880, LOC_Os08g28980, LOC_Os03g63750, LOC_Os05g32460, LOC_Os11g42490, LOC_Os02g57180, LOC_Os02g37350, LOC_Os11g37010, LOC_Os05g32330, LOC_Os10g35000, LOC_Os02g46130, LOC_Os06g49490,
LOC_Os02g39180, LOC_Os11g38550, LOC_Os01g63160, LOC_Os03g61290, LOC_Os07g38540, LOC_Os07g42395, LOC_Os02g14150, LOC_Os07g36890, LOC_Os02g57330, LOC_Os11g17480, LOC_Os01g73950

Targets with a motif in a conserved element (1319):
LOC_Os09g35670, LOC_Os03g03610, LOC_Os03g01530, LOC_Os03g27750, LOC_Os04g55860, LOC_Os12g37890, LOC_Os12g09290, LOC_Os06g05750, LOC_Os08g14770, LOC_Os01g48770, LOC_Os03g57870, LOC_Os01g05500, LOC_Os02g53340, LOC_Os01g62810, LOC_Os11g31100, LOC_Os07g01320, LOC_Os05g38040, LOC_Os08g36550, LOC_Os12g03601, LOC_Os06g10600, LOC_Os03g04260, LOC_Os05g40130, LOC_Os10g31790, LOC_Os01g55580, LOC_Os04g44290,
LOC_Os03g58640, LOC_Os04g33810, LOC_Os06g07860, LOC_Os08g44420, LOC_Os03g58650, LOC_Os03g10420, LOC_Os01g59990, LOC_Os03g18500, LOC_Os10g42090, LOC_Os10g27190, LOC_Os03g22330, LOC_Os02g57500, LOC_Os06g03720, LOC_Os07g30010, LOC_Os09g14680, LOC_Os02g08350, LOC_Os06g47350, LOC_Os03g60740, LOC_Os10g34370, LOC_Os02g51840, LOC_Os01g36600, LOC_Os08g03450, LOC_Os03g52450, LOC_Os12g23150, LOC_Os11g01390,
LOC_Os08g04440, LOC_Os03g46650, LOC_Os05g48950, LOC_Os12g39340, LOC_Os06g19460, LOC_Os01g07610, LOC_Os09g20530, LOC_Os03g08820, LOC_Os12g07140, LOC_Os07g02300, LOC_Os10g06670, LOC_Os06g09830, LOC_Os02g22780, LOC_Os05g42110, LOC_Os04g51960, LOC_Os02g07240, LOC_Os12g17550, LOC_Os04g56510, LOC_Os03g22180, LOC_Os03g42040, LOC_Os03g53880, LOC_Os10g08950, LOC_Os10g41200, LOC_Os02g49332, LOC_Os09g12600,
LOC_Os03g55340, LOC_Os10g32780, LOC_Os03g50300, LOC_Os01g10350, LOC_Os01g56930, LOC_Os05g34950, LOC_Os03g62100, LOC_Os04g45940, LOC_Os03g55330, LOC_Os07g38720, LOC_Os05g41720, LOC_Os09g31140, LOC_Os04g46380, LOC_Os11g07070, LOC_Os05g30790, LOC_Os01g42510, LOC_Os05g51830, LOC_Os01g45350, LOC_Os06g01810, LOC_Os03g52280, LOC_Os11g08980, LOC_Os12g41190, LOC_Os06g14170, LOC_Os08g42950, LOC_Os01g18880,
LOC_Os12g31480, LOC_Os04g01520, LOC_Os09g25040, LOC_Os02g57670, LOC_Os03g54030, LOC_Os01g16100, LOC_Os10g34071, LOC_Os03g19570, LOC_Os07g47300, LOC_Os05g49440, LOC_Os01g47360, LOC_Os01g37920, LOC_Os05g19370, LOC_Os05g06360, LOC_Os03g59650, LOC_Os05g31290, LOC_Os06g40200, LOC_Os01g36690, LOC_Os06g01860, LOC_Os12g38230, LOC_Os07g08160, LOC_Os01g62620, LOC_Os04g36600, LOC_Os02g03860, LOC_Os02g14710,
LOC_Os09g38750, LOC_Os08g36410, LOC_Os03g22900, LOC_Os02g52770, LOC_Os11g33270, LOC_Os02g24354, LOC_Os05g45280, LOC_Os11g22760, LOC_Os02g33090, LOC_Os09g30290, LOC_Os01g07080, LOC_Os06g47834, LOC_Os03g58720, LOC_Os01g66230, LOC_Os02g15360, LOC_Os05g45270, LOC_Os06g08670, LOC_Os02g48130, LOC_Os02g12290, LOC_Os06g45220, LOC_Os07g31430, LOC_Os02g01760, LOC_Os12g04860, LOC_Os02g43010, LOC_Os11g06040,
LOC_Os03g55140, LOC_Os10g42520, LOC_Os02g51830, LOC_Os09g07120, LOC_Os08g39050, LOC_Os05g12808, LOC_Os04g38280, LOC_Os06g49290, LOC_Os01g09370, LOC_Os06g49870, LOC_Os07g12150, LOC_Os02g48680, LOC_Os04g16670, LOC_Os05g49230, LOC_Os02g36540, LOC_Os02g15310, LOC_Os03g56590, LOC_Os11g05370, LOC_Os03g07290, LOC_Os02g09890, LOC_Os01g68330, LOC_Os09g34330, LOC_Os11g31110, LOC_Os02g53450, LOC_Os06g24370,
LOC_Os01g54380, LOC_Os03g11020, LOC_Os03g15810, LOC_Os09g15389, LOC_Os08g15170, LOC_Os09g36590, LOC_Os06g07960, LOC_Os04g34670, LOC_Os01g71660, LOC_Os05g27960, LOC_Os03g04990, LOC_Os06g13680, LOC_Os04g58790, LOC_Os10g22580, LOC_Os09g36100, LOC_Os03g30770, LOC_Os02g39600, LOC_Os01g68524, LOC_Os03g20560, LOC_Os12g05640, LOC_Os08g17610, LOC_Os03g50364, LOC_Os01g43530, LOC_Os08g02410, LOC_Os12g21870,
LOC_Os04g42010, LOC_Os12g07060, LOC_Os01g65330, LOC_Os10g42100, LOC_Os03g46200, LOC_Os06g41040, LOC_Os03g26791, LOC_Os10g08930, LOC_Os01g08790, LOC_Os10g35950, LOC_Os03g54860, LOC_Os01g54900, LOC_Os04g02670, LOC_Os06g16980, LOC_Os06g10420, LOC_Os03g19375, LOC_Os02g45880, LOC_Os07g46750, LOC_Os03g53740, LOC_Os10g26070, LOC_Os07g43604, LOC_Os01g21585, LOC_Os02g54690, LOC_Os09g36900, LOC_Os01g58510,
LOC_Os04g23210, LOC_Os04g58600, LOC_Os07g38150, LOC_Os06g07160, LOC_Os09g04490, LOC_Os03g26070, LOC_Os04g31804, LOC_Os11g06750, LOC_Os12g30610, LOC_Os07g43540, LOC_Os06g45670, LOC_Os01g54910, LOC_Os04g33480, LOC_Os01g42960, LOC_Os11g41540, LOC_Os01g60190, LOC_Os05g15370, LOC_Os02g34350, LOC_Os09g24670, LOC_Os04g44060, LOC_Os08g05140, LOC_Os05g13650, LOC_Os02g33140, LOC_Os06g07140, LOC_Os11g34750,
LOC_Os03g37460, LOC_Os01g65500, LOC_Os06g12660, LOC_Os07g41190, LOC_Os06g10940, LOC_Os05g02410, LOC_Os12g37550, LOC_Os02g07770, LOC_Os09g38740, LOC_Os07g35860, LOC_Os05g04210, LOC_Os06g09660, LOC_Os03g18520, LOC_Os11g41840, LOC_Os10g28330, LOC_Os07g16330, LOC_Os09g13600, LOC_Os08g14310, LOC_Os01g16890, LOC_Os09g26580, LOC_Os03g25820, LOC_Os01g64880, LOC_Os12g38650, LOC_Os01g26100, LOC_Os04g01530,
LOC_Os01g62040, LOC_Os09g36540, LOC_Os01g54390, LOC_Os04g42030, LOC_Os08g19310, LOC_Os02g12600, LOC_Os05g15360, LOC_Os02g08120, LOC_Os12g38660, LOC_Os07g37810, LOC_Os10g35170, LOC_Os05g06310, LOC_Os09g34214, LOC_Os05g09580, LOC_Os03g48490, LOC_Os10g27180, LOC_Os05g01190, LOC_Os11g28980, LOC_Os04g46310, LOC_Os11g35870, LOC_Os05g26660, LOC_Os08g34960, LOC_Os04g54440, LOC_Os07g04530, LOC_Os03g32526,
LOC_Os06g30390, LOC_Os06g41060, LOC_Os03g20330, LOC_Os07g49230, LOC_Os05g01990, LOC_Os07g34740, LOC_Os06g47320, LOC_Os01g47610, LOC_Os11g45030, LOC_Os02g49610, LOC_Os03g36910, LOC_Os11g43620, LOC_Os01g62650, LOC_Os09g32810, LOC_Os12g05770, LOC_Os02g48660, LOC_Os02g02570, LOC_Os06g10320, LOC_Os07g12590, LOC_Os01g42140, LOC_Os12g07810, LOC_Os03g53080, LOC_Os10g42170, LOC_Os01g58754, LOC_Os02g10380,
LOC_Os01g09500, LOC_Os06g02590, LOC_Os12g24240, LOC_Os02g41590, LOC_Os08g07020, LOC_Os02g03440, LOC_Os03g61140, LOC_Os11g29810, LOC_Os02g18620, LOC_Os05g48410, LOC_Os10g26650, LOC_Os01g10760, LOC_Os01g61814, LOC_Os09g07390, LOC_Os04g56654, LOC_Os01g73230, LOC_Os12g01180, LOC_Os01g68440, LOC_Os08g34910, LOC_Os03g54750, LOC_Os03g63910, LOC_Os06g34910, LOC_Os02g08190, LOC_Os09g08330, LOC_Os05g36140,
LOC_Os07g48950, LOC_Os05g03550, LOC_Os06g10220, LOC_Os12g23300, LOC_Os11g19690, LOC_Os11g37070, LOC_Os02g46320, LOC_Os09g25640, LOC_Os03g17610, LOC_Os01g12940, LOC_Os05g46570, LOC_Os12g40130, LOC_Os06g36160, LOC_Os10g36030, LOC_Os09g29550, LOC_Os03g10820, LOC_Os01g58910, LOC_Os07g46800, LOC_Os08g37770, LOC_Os01g36460, LOC_Os04g45360, LOC_Os02g46350, LOC_Os06g36040, LOC_Os03g07910, LOC_Os02g15370,
LOC_Os05g48940, LOC_Os05g49220, LOC_Os05g03030, LOC_Os06g49520, LOC_Os04g18790, LOC_Os03g08810, LOC_Os01g53500, LOC_Os03g56670, LOC_Os05g40820, LOC_Os06g06270, LOC_Os03g32630, LOC_Os11g04070, LOC_Os12g08270, LOC_Os04g35200, LOC_Os05g40300, LOC_Os04g38630, LOC_Os01g10340, LOC_Os01g13150, LOC_Os10g39230, LOC_Os07g06610, LOC_Os05g38520, LOC_Os06g44240, LOC_Os06g42280, ChrSy.fgenesh.gene.37, LOC_Os05g07700,
LOC_Os07g45330, LOC_Os09g02530, LOC_Os11g29700, LOC_Os12g13460, LOC_Os04g08060, LOC_Os02g10940, LOC_Os01g12464, LOC_Os02g56740, LOC_Os01g47810, LOC_Os06g04000, LOC_Os03g01910, LOC_Os05g09360, LOC_Os03g14530, LOC_Os11g06780, LOC_Os02g52880, LOC_Os12g10690, LOC_Os08g05530, LOC_Os03g46310, LOC_Os03g19500, LOC_Os01g51620, LOC_Os08g03579, LOC_Os01g59340, LOC_Os03g24640, LOC_Os01g65320, LOC_Os12g03094,
LOC_Os02g56020, LOC_Os11g05050, LOC_Os04g18800, LOC_Os05g46040, LOC_Os03g14840, LOC_Os02g02350, LOC_Os12g41715, LOC_Os04g38000, LOC_Os03g50620, LOC_Os05g11810, LOC_Os01g42040, LOC_Os02g19850, LOC_Os01g05140, LOC_Os01g58750, LOC_Os12g32380, LOC_Os06g10810, LOC_Os06g06730, LOC_Os01g64690, LOC_Os02g02920, LOC_Os01g57630, LOC_Os12g30150, LOC_Os03g46052, LOC_Os08g15450, LOC_Os08g43090, LOC_Os01g18440,
LOC_Os01g14960, LOC_Os12g08210, LOC_Os04g42280, LOC_Os06g47270, LOC_Os02g02190, LOC_Os07g38160, LOC_Os01g67210, LOC_Os12g41620, LOC_Os06g48280, LOC_Os07g05680, LOC_Os12g39130, LOC_Os01g46710, LOC_Os07g44100, LOC_Os03g64080, LOC_Os09g36230, LOC_Os04g47640, LOC_Os06g33170, LOC_Os07g03260, LOC_Os01g49460, LOC_Os02g32540, LOC_Os03g38800, LOC_Os03g61340, LOC_Os02g55370, LOC_Os10g39710, LOC_Os03g08940,
LOC_Os12g07190, LOC_Os08g37310, LOC_Os03g08800, LOC_Os02g35720, LOC_Os09g09460, LOC_Os07g41564, LOC_Os12g42140, LOC_Os07g33100, LOC_Os05g05260, LOC_Os01g14440, LOC_Os01g61320, LOC_Os06g10910, LOC_Os03g44530, LOC_Os09g25950, LOC_Os06g45390, LOC_Os05g49320, LOC_Os08g09110, LOC_Os11g33100, LOC_Os07g31720, LOC_Os07g22940, LOC_Os04g51700, LOC_Os03g38990, LOC_Os10g17740, LOC_Os01g55799, LOC_Os02g07350,
LOC_Os01g42990, LOC_Os10g42950, LOC_Os08g28750, LOC_Os05g32190, LOC_Os01g41170, LOC_Os03g62160, LOC_Os01g61690, LOC_Os04g31190, LOC_Os03g51040, LOC_Os05g42230, LOC_Os10g32820, LOC_Os02g40420, LOC_Os12g39690, LOC_Os11g40500, LOC_Os01g49340, LOC_Os12g09080, LOC_Os05g46290, LOC_Os01g07100, LOC_Os01g40980, LOC_Os09g31050, LOC_Os12g44160, LOC_Os08g31180, LOC_Os05g13950, LOC_Os02g55260, LOC_Os06g39650,
LOC_Os08g25830, LOC_Os02g32570, LOC_Os12g18770, LOC_Os05g19590, LOC_Os07g40510, LOC_Os07g44050, LOC_Os01g52740, LOC_Os01g65750, LOC_Os02g55270, LOC_Os07g25420, LOC_Os05g28720, LOC_Os04g09450, LOC_Os02g03730, LOC_Os11g01270, LOC_Os07g17780, LOC_Os04g32090, LOC_Os09g25370, LOC_Os03g24430, LOC_Os08g33030, LOC_Os07g06070, LOC_Os07g46600, LOC_Os06g10430, LOC_Os07g40930, LOC_Os02g55250, LOC_Os02g14860,
LOC_Os03g53920, LOC_Os07g48790, LOC_Os03g53780, LOC_Os04g44670, LOC_Os02g57780, LOC_Os01g12460, LOC_Os06g49070, LOC_Os12g38670, LOC_Os01g50430, LOC_Os08g43150, LOC_Os12g06570, LOC_Os03g59020, LOC_Os08g36750, LOC_Os02g01940, LOC_Os12g31840, LOC_Os08g38610, LOC_Os08g44960, LOC_Os03g55450, LOC_Os02g07060, LOC_Os05g42120, LOC_Os10g40390, LOC_Os05g50700, LOC_Os04g21650, LOC_Os03g21530, LOC_Os05g50840,
LOC_Os04g17064, LOC_Os04g43700, LOC_Os05g04940, LOC_Os06g15995, LOC_Os04g37510, LOC_Os06g50970, LOC_Os04g54630, LOC_Os03g02480, LOC_Os02g02580, LOC_Os07g41570, LOC_Os11g06670, LOC_Os01g13520, LOC_Os06g22140, LOC_Os01g60309, LOC_Os10g38920, LOC_Os11g36700, LOC_Os04g33470, LOC_Os01g10460, LOC_Os09g32190, LOC_Os04g35090, LOC_Os01g59070, LOC_Os06g05090, LOC_Os10g35160, LOC_Os03g02390, LOC_Os11g11520,
LOC_Os07g19494, LOC_Os01g03660, LOC_Os04g44710, LOC_Os01g07090, LOC_Os06g35900, LOC_Os02g17870, LOC_Os08g35130, LOC_Os09g29080, LOC_Os06g40740, ChrUn.fgenesh.gene.68, LOC_Os05g42360, LOC_Os03g02730, LOC_Os03g62420, LOC_Os06g22150, LOC_Os05g12440, LOC_Os04g33840, LOC_Os01g56870, ChrUn.fgenesh.gene.73, LOC_Os12g01400, LOC_Os02g32930, LOC_Os08g27070, LOC_Os03g56190, LOC_Os07g22534, LOC_Os12g09280, LOC_Os03g08140,
LOC_Os09g36890, LOC_Os01g02860, LOC_Os06g04620, LOC_Os03g19120, LOC_Os01g16340, LOC_Os07g28800, LOC_Os01g68950, LOC_Os02g11030, LOC_Os01g12140, LOC_Os12g07480, LOC_Os11g03530, LOC_Os06g20440, LOC_Os06g45250, LOC_Os03g30870, LOC_Os09g29380, LOC_Os03g59540, LOC_Os06g12840, LOC_Os04g50790, LOC_Os09g38755, LOC_Os11g31630, LOC_Os10g34180, LOC_Os09g08430, LOC_Os02g06340, LOC_Os03g27340, LOC_Os06g16290,
LOC_Os08g06040, LOC_Os03g44500, LOC_Os01g14130, LOC_Os03g47260, LOC_Os06g07350, LOC_Os06g14750, LOC_Os02g11950, LOC_Os01g13720, LOC_Os07g38850, LOC_Os06g05740, LOC_Os05g01994, LOC_Os03g30670, LOC_Os02g40830, LOC_Os06g35470, LOC_Os04g45750, LOC_Os03g06200, LOC_Os06g41600, LOC_Os07g41710, LOC_Os02g01720, LOC_Os02g42920, LOC_Os02g43020, LOC_Os01g65940, LOC_Os01g66560, LOC_Os01g08960, LOC_Os08g03390,
LOC_Os01g21940, LOC_Os01g49330, LOC_Os07g36200, LOC_Os01g03650, LOC_Os10g25260, LOC_Os06g19380, LOC_Os08g40030, LOC_Os01g67720, LOC_Os10g32860, LOC_Os09g22550, LOC_Os07g46500, LOC_Os01g53190, LOC_Os02g10370, LOC_Os07g42950, LOC_Os02g55630, LOC_Os02g17990, LOC_Os03g01222, LOC_Os05g05370, LOC_Os08g30770, LOC_Os10g40060, LOC_Os07g06890, LOC_Os12g05430, LOC_Os01g53060, LOC_Os02g43600, LOC_Os02g55140,
LOC_Os05g34040, LOC_Os12g21798, LOC_Os01g47780, LOC_Os08g38350, LOC_Os10g33980, LOC_Os04g32600, LOC_Os03g38980, LOC_Os01g12270, LOC_Os10g02509, LOC_Os12g36980, LOC_Os08g09180, LOC_Os01g55730, LOC_Os03g13480, LOC_Os12g38310, LOC_Os02g21060, LOC_Os03g10410, LOC_Os01g60180, LOC_Os02g53835, LOC_Os08g01859, LOC_Os06g36170, LOC_Os09g20820, LOC_Os03g64350, LOC_Os09g29760, LOC_Os09g12620, LOC_Os04g40880,
LOC_Os02g50290, LOC_Os11g19810, LOC_Os05g03865, LOC_Os06g20500, LOC_Os11g39670, LOC_Os06g06740, LOC_Os02g01920, LOC_Os10g42080, LOC_Os03g02544, LOC_Os03g43420, LOC_Os07g44360, LOC_Os03g52880, LOC_Os09g30300, LOC_Os04g36610, LOC_Os01g13080, LOC_Os07g29440, LOC_Os04g43690, LOC_Os04g43140, LOC_Os06g49120, LOC_Os04g48840, LOC_Os01g32710, LOC_Os11g38150, LOC_Os02g17850, LOC_Os09g12500, LOC_Os01g59520,
LOC_Os07g47780, LOC_Os03g24290, LOC_Os02g04260, LOC_Os02g02870, LOC_Os02g46120, LOC_Os02g13900, LOC_Os03g15120, LOC_Os07g44630, LOC_Os02g52820, LOC_Os02g52460, LOC_Os01g16900, LOC_Os07g05110, LOC_Os04g21470, LOC_Os08g06070, LOC_Os10g39060, LOC_Os02g02170, LOC_Os05g16250, LOC_Os03g57680, LOC_Os07g41800, LOC_Os07g44190, LOC_Os04g52420, LOC_Os08g27630, LOC_Os06g01960, LOC_Os12g41670, LOC_Os12g34330,
LOC_Os03g18000, LOC_Os01g63720, LOC_Os02g55120, LOC_Os08g41840, LOC_Os03g62110, LOC_Os12g08220, LOC_Os03g04750, LOC_Os09g36090, LOC_Os02g55950, LOC_Os08g33460, LOC_Os08g35750, LOC_Os04g37440, LOC_Os08g16570, LOC_Os01g20800, LOC_Os06g48750, LOC_Os02g28040, LOC_Os02g33860, LOC_Os09g31060, LOC_Os01g52200, LOC_Os04g58780, LOC_Os12g09610, LOC_Os07g27930, LOC_Os03g11040, LOC_Os03g60900, LOC_Os02g56980,
LOC_Os03g10860, LOC_Os01g28570, LOC_Os06g48290, LOC_Os03g23020, LOC_Os08g14900, LOC_Os06g05250, LOC_Os01g12540, LOC_Os12g01390, LOC_Os01g67750, LOC_Os04g37720, LOC_Os02g43370, LOC_Os09g32976, LOC_Os03g13750, LOC_Os08g33720, LOC_Os02g43960, LOC_Os07g06440, LOC_Os12g07880, LOC_Os02g13500, LOC_Os07g44730, LOC_Os02g03420, LOC_Os02g03000, LOC_Os05g37050, LOC_Os03g27260, LOC_Os10g41770, LOC_Os02g56014,
LOC_Os02g05050, LOC_Os01g63910, LOC_Os02g14929, LOC_Os08g09900, LOC_Os03g19275, LOC_Os12g40770, LOC_Os01g56590, LOC_Os08g12850, LOC_Os10g35580, LOC_Os03g63410, LOC_Os01g45780, LOC_Os03g18380, LOC_Os04g48330, LOC_Os03g18570, LOC_Os02g33850, LOC_Os01g59320, LOC_Os07g12640, LOC_Os11g46300, LOC_Os08g10649, LOC_Os03g12120, LOC_Os03g17920, LOC_Os01g07880, LOC_Os05g03620, LOC_Os09g28560, LOC_Os09g38400,
LOC_Os08g20610, LOC_Os08g41420, LOC_Os05g11980, LOC_Os01g56670, LOC_Os07g49530, LOC_Os02g43310, LOC_Os08g25390, LOC_Os11g02800, LOC_Os07g04150, LOC_Os03g26960, LOC_Os04g32300, LOC_Os12g31370, LOC_Os01g52390, LOC_Os03g17084, LOC_Os02g40410, LOC_Os03g07840, LOC_Os06g04190, LOC_Os03g21900, LOC_Os08g09100, LOC_Os06g15600, LOC_Os05g32730, LOC_Os05g46270, LOC_Os01g08150, LOC_Os12g08150, LOC_Os03g46190,
LOC_Os03g41612, LOC_Os03g21710, LOC_Os04g57370, LOC_Os12g03880, LOC_Os03g12790, LOC_Os04g28180, LOC_Os03g62070, LOC_Os06g07060, LOC_Os03g54890, LOC_Os02g52380, LOC_Os02g43810, LOC_Os01g60780, LOC_Os02g09150, LOC_Os01g37850, LOC_Os05g28280, LOC_Os07g02280, LOC_Os03g48080, LOC_Os01g66020, LOC_Os07g05580, LOC_Os02g48470, LOC_Os02g50400, LOC_Os09g38020, LOC_Os01g47480, LOC_Os10g07420, LOC_Os03g53280,
LOC_Os01g41600, LOC_Os03g55784, LOC_Os06g46540, LOC_Os04g51900, LOC_Os07g41180, LOC_Os07g10830, LOC_Os02g03540, LOC_Os02g58510, LOC_Os02g17650, LOC_Os02g35610, LOC_Os03g13770, LOC_Os01g55790, LOC_Os12g25860, LOC_Os05g41300, LOC_Os06g43060, LOC_Os03g27460, LOC_Os12g37730, LOC_Os06g17130, LOC_Os01g07590, LOC_Os03g50090, LOC_Os03g09920, LOC_Os01g60480, LOC_Os03g61330, LOC_Os09g21320, LOC_Os04g38330,
LOC_Os03g27770, LOC_Os07g34730, LOC_Os02g50360, LOC_Os07g07210, LOC_Os08g44520, LOC_Os12g39070, LOC_Os04g38990, LOC_Os12g42560, LOC_Os03g49350, LOC_Os10g37060, LOC_Os03g37730, LOC_Os03g60360, LOC_Os02g02360, LOC_Os03g07110, LOC_Os03g55730, LOC_Os10g40510, LOC_Os10g30100, LOC_Os02g11940, LOC_Os07g19470, LOC_Os01g11580, LOC_Os03g58430, LOC_Os04g41300, LOC_Os08g25380, LOC_Os08g41690, LOC_Os05g08410,
LOC_Os06g22390, LOC_Os07g45320, LOC_Os03g50570, LOC_Os03g14270, LOC_Os01g52060, LOC_Os12g34380, LOC_Os08g01840, LOC_Os03g42070, LOC_Os03g51900, LOC_Os09g10620, LOC_Os04g23739, LOC_Os05g38490, LOC_Os03g60520, LOC_Os02g38480, LOC_Os11g02640, LOC_Os03g07850, LOC_Os12g37720, LOC_Os06g13220, LOC_Os04g36850, LOC_Os04g46370, LOC_Os03g11770, LOC_Os03g16460, LOC_Os01g18790, LOC_Os03g59700, LOC_Os10g25210,
LOC_Os07g28880, LOC_Os03g57130, LOC_Os01g56990, LOC_Os10g27450, LOC_Os02g29400, LOC_Os06g01370, LOC_Os07g46740, LOC_Os06g51500, LOC_Os02g56950, LOC_Os10g02350, LOC_Os10g32980, LOC_Os03g05460, LOC_Os10g39110, LOC_Os04g39970, LOC_Os04g42990, LOC_Os05g25560, LOC_Os07g42170, LOC_Os04g30790, LOC_Os09g18080, LOC_Os03g27110, LOC_Os09g30190, LOC_Os02g07420, LOC_Os07g41330, LOC_Os10g05560, LOC_Os06g09400,
LOC_Os02g58500, LOC_Os05g43650, LOC_Os04g32760, LOC_Os10g32880, LOC_Os02g56770, LOC_Os05g49860, LOC_Os05g13960, LOC_Os12g37519, LOC_Os11g06590, LOC_Os10g17454, LOC_Os06g47290, LOC_Os06g10800, LOC_Os01g29740, LOC_Os12g25440, LOC_Os04g39050, LOC_Os09g35690, LOC_Os03g03870, LOC_Os04g56710, LOC_Os04g57150, LOC_Os01g55740, LOC_Os02g02390, LOC_Os11g29230, LOC_Os05g06460, LOC_Os06g07210, LOC_Os02g04970,
LOC_Os02g15630, LOC_Os08g34270, LOC_Os02g03880, LOC_Os01g39134, LOC_Os05g46280, LOC_Os02g48650, LOC_Os04g22060, LOC_Os04g13220, LOC_Os12g40180, LOC_Os03g22570, ChrSy.fgenesh.gene.28, LOC_Os05g29676, LOC_Os05g48200, LOC_Os05g22970, LOC_Os09g25945, LOC_Os08g09320, LOC_Os06g48780, LOC_Os03g52400, LOC_Os12g31640, LOC_Os06g40020, LOC_Os02g08180, LOC_Os07g12660, LOC_Os12g42120, LOC_Os01g25110, LOC_Os03g53270,
LOC_Os02g35220, LOC_Os04g02690, LOC_Os11g25030, LOC_Os02g56960, LOC_Os05g02400, LOC_Os07g43060, LOC_Os06g09840, LOC_Os07g12320, LOC_Os11g04440, LOC_Os01g10240, LOC_Os08g29370, LOC_Os06g02120, LOC_Os04g56640, LOC_Os01g61530, LOC_Os01g08000, LOC_Os07g08180, LOC_Os05g37340, LOC_Os05g46220, LOC_Os01g44250, LOC_Os11g20689, LOC_Os01g13070, LOC_Os06g33520, LOC_Os08g37320, LOC_Os02g27960, LOC_Os08g05540,
LOC_Os03g60400, LOC_Os03g31000, LOC_Os01g33070, LOC_Os01g21990, LOC_Os08g40170, LOC_Os05g41530, LOC_Os02g04460, LOC_Os02g27910, LOC_Os01g68545, LOC_Os08g20120, LOC_Os03g45260, LOC_Os02g50370, LOC_Os08g07300, LOC_Os10g40540, LOC_Os01g54870, LOC_Os03g59310, LOC_Os06g46870, LOC_Os02g53440, LOC_Os01g66240, LOC_Os03g63420, LOC_Os07g36090, LOC_Os01g55150, LOC_Os05g08740, LOC_Os03g51840, LOC_Os08g24760,
LOC_Os03g56241, LOC_Os11g11340, LOC_Os01g68320, LOC_Os05g06840, LOC_Os04g45650, LOC_Os03g03480, LOC_Os02g42470, LOC_Os10g40070, LOC_Os03g18510, LOC_Os02g03580, LOC_Os07g07709, LOC_Os07g37220, LOC_Os05g35580, LOC_Os11g32280, LOC_Os02g57510, LOC_Os09g15830, LOC_Os04g39770, LOC_Os05g44350, LOC_Os01g42690, LOC_Os11g16420, LOC_Os11g07030, LOC_Os06g39660, LOC_Os01g28980, LOC_Os05g51080, LOC_Os04g42270,
LOC_Os06g17880, LOC_Os05g02050, LOC_Os03g17440, LOC_Os06g12940, LOC_Os08g05480, LOC_Os01g10290, LOC_Os02g02310, LOC_Os07g01760, LOC_Os06g15330, LOC_Os02g30050, LOC_Os03g29740, LOC_Os11g13420, LOC_Os02g03930, LOC_Os10g37670, LOC_Os10g29570, LOC_Os03g13190, LOC_Os07g32530, LOC_Os03g02540, LOC_Os01g16940, LOC_Os09g19980, LOC_Os07g47580, LOC_Os04g39160, LOC_Os01g34390, LOC_Os03g59710, LOC_Os02g52900,
LOC_Os12g39830, LOC_Os01g68940, LOC_Os03g50780, LOC_Os07g48244, LOC_Os02g43830, LOC_Os08g14350, LOC_Os06g06780, LOC_Os03g17070, LOC_Os12g03270, LOC_Os04g54340, LOC_Os05g04850, LOC_Os01g68710, LOC_Os02g49620, LOC_Os04g56350, LOC_Os12g39350, LOC_Os10g26660, LOC_Os10g39520, LOC_Os05g08920, LOC_Os09g15810, LOC_Os05g45610, LOC_Os03g06900, LOC_Os01g49010, LOC_Os02g44280, LOC_Os06g04600, LOC_Os01g13730,
LOC_Os12g30620, LOC_Os03g56830, LOC_Os07g42610, LOC_Os02g18920, LOC_Os08g37250, LOC_Os05g50930, LOC_Os03g06340, LOC_Os07g12650, LOC_Os03g63670, LOC_Os05g38390, LOC_Os02g10540, LOC_Os03g11220, LOC_Os03g26440, LOC_Os03g11660, LOC_Os03g19690, LOC_Os02g28810, LOC_Os01g31810, LOC_Os02g40030, LOC_Os03g03949, LOC_Os02g04270, LOC_Os01g37800, LOC_Os03g10360, LOC_Os07g09620, LOC_Os03g11690, LOC_Os05g48360,
LOC_Os02g55940, LOC_Os08g35180, LOC_Os04g39220, LOC_Os08g04170, LOC_Os03g13760, LOC_Os05g05500, LOC_Os06g07474, LOC_Os03g06980, LOC_Os10g30860, LOC_Os03g54880, LOC_Os08g05550, LOC_Os03g08450, LOC_Os06g08320, LOC_Os07g30800, LOC_Os01g67550, LOC_Os03g59550, LOC_Os06g09380, LOC_Os01g65260, LOC_Os02g45090, LOC_Os03g18980, LOC_Os04g40900, LOC_Os09g35900, LOC_Os04g50990, LOC_Os04g41020, LOC_Os09g04670,
LOC_Os02g02950, LOC_Os08g23730, LOC_Os06g11420, LOC_Os03g30800, LOC_Os10g41000, LOC_Os09g20560, LOC_Os05g07050, LOC_Os05g49790, LOC_Os02g57050, LOC_Os02g33720, LOC_Os04g14680, LOC_Os02g16790, LOC_Os12g42090, LOC_Os08g44180, LOC_Os03g49210, LOC_Os02g12850, LOC_Os03g52940, LOC_Os12g39090, LOC_Os06g08380, LOC_Os12g23520, LOC_Os02g56990, LOC_Os08g23780, LOC_Os01g65600, LOC_Os07g28840, LOC_Os01g34330,
LOC_Os01g27820, LOC_Os10g42500, LOC_Os07g48570, LOC_Os07g11440, LOC_Os12g06650, LOC_Os08g28870, LOC_Os01g09510, LOC_Os10g05490, LOC_Os02g35110, LOC_Os02g21580, LOC_Os02g43912, LOC_Os09g08150, LOC_Os06g31210, LOC_Os05g08414, LOC_Os01g10940, LOC_Os09g31990, LOC_Os11g01180, LOC_Os01g55780, LOC_Os05g06770, LOC_Os03g19350, LOC_Os08g37380, LOC_Os06g41050, LOC_Os03g38260, LOC_Os05g38580, LOC_Os05g43880,
LOC_Os03g29730, LOC_Os07g43980, LOC_Os01g36840, LOC_Os07g41260, LOC_Os08g36500, LOC_Os10g34570, LOC_Os04g59030, LOC_Os03g15910, LOC_Os12g03190, LOC_Os02g44690, LOC_Os04g53670, LOC_Os08g15080, LOC_Os09g19880, LOC_Os09g29750, LOC_Os05g38860, LOC_Os06g41990, LOC_Os02g54710, LOC_Os02g50350, LOC_Os04g50660, LOC_Os11g13940, LOC_Os04g35290, LOC_Os11g40140, LOC_Os03g50380, LOC_Os08g36700, LOC_Os10g30750,
LOC_Os07g33330, LOC_Os07g22024, LOC_Os03g27290, LOC_Os01g72930, LOC_Os02g39370, LOC_Os03g05160, LOC_Os03g44300, LOC_Os02g35060, LOC_Os04g33300, LOC_Os03g53730, LOC_Os09g27250, LOC_Os04g33280, LOC_Os03g21020, LOC_Os04g30780, LOC_Os01g04730, LOC_Os01g03070, LOC_Os01g47270, LOC_Os10g01540, LOC_Os06g04150

Family: ERF
